Organism: Oryza sativa ssp. japonica
Source: MapMan bin assignment (PLAZA 5.0)

Component RPA1 (3):
- LOC4337594 (replication protein A 70 kDa DNA-binding subunit C-like)
- LOC4332052 (replication protein A 70 kDa DNA-binding subunit B-like)
- LOC4330902 (replication protein A 70 kDa DNA-binding subunit A-like)

Component RPA2 (3):
- LOC4330068 (replication protein A 32 kDa subunit B-like)
- LOC4331236 (replication protein A 32 kDa subunit A-like)
- LOC9266781 (replication protein A 32 kDa subunit C-like)

Component RPA3 (1):
- LOC4327706 (replication protein A 14 kDa subunit-like)

MapMan bin: Cell cycle organisation > DNA replication > elongation > single-stranded-DNA binding RPA complex
Identifier: 13.2.3.5
Parent bin: Cell cycle organisation > DNA replication > elongation
Child terms with annotated genes: Cell cycle organisation > DNA replication > elongation > single-stranded-DNA binding RPA complex > component RPA1 (3); Cell cycle organisation > DNA replication > elongation > single-stranded-DNA binding RPA complex > component RPA2 (3); Cell cycle organisation > DNA replication > elongation > single-stranded-DNA binding RPA complex > component RPA3 (1)
